L-arabinose degradation via L-ribulose in Bifidobacterium cebidarum

Class: Carbohydrate degradation. Proteins placed by automatic annotation (unreviewed entries).

Sub-pathway: D-xylulose 5-phosphate from L-arabinose (bacterial route)
Step 1 of 3: L-arabinose isomerase (EC 5.3.1.4). Genes: araA (F7D08_1195, A0A6I1GJV1)
  beta-L-arabinopyranose = L-ribulose [RHEA:14821]
